Organism: Endocarpon pusillum. Proteins placed by automatic annotation (unreviewed entries).

Sub-pathway: 5-aminolevulinate from glycine
Step 1 of 1: 5-aminolevulinate synthase (EC 2.3.1.37). Genes: GJ744_009683 (A0A8H7AUN0)
  succinyl-CoA + glycine + H(+) = 5-aminolevulinate + CO2 + CoA [RHEA:12921]

Sub-pathway: coproporphyrinogen-III from 5-aminolevulinate
Step 1 of 4: porphobilinogen synthase (EC 4.2.1.24). Genes: HEM2 (GJ744_009003, A0A8H7AKG8)
  2 5-aminolevulinate = porphobilinogen + 2 H2O + H(+) [RHEA:24064]
Step 4 of 4: uroporphyrinogen decarboxylase (EC 4.1.1.37). Genes: GJ744_007950 (A0A8H7AI61)
  uroporphyrinogen III + 4 H(+) = coproporphyrinogen III + 4 CO2 [RHEA:19865]
  uroporphyrinogen I + 4 H(+) = coproporphyrinogen I + 4 CO2 [RHEA:31239]

Sub-pathway: protoporphyrin-IX from protoporphyrinogen-IX
Step 1 of 1: protoporphyrinogen oxidase (EC 1.3.3.4). Genes: GJ744_005328 (A0A8H7AN85)
  protoporphyrinogen IX + 3 O2 = protoporphyrin IX + 3 H2O2 [RHEA:25576]

Not placed at a step:
Other members. Genes: GJ744_009065 (A0A8H7AGP1), GJ744_010101 (A0A8H7AMH8), GJ744_002462 (A0A8H7E001)

Pathway: protoporphyrin-IX biosynthesis (porphyrin-containing compound metabolism) in Endocarpon pusillum.
